# Two-component system - Acinetobacter seifertii
KEGG pathway asei02020
Organism: Acinetobacter seifertii (Prokaryotes > Bacteria > other Gammaproteobacteria > Acinetobacter)
The steps and any description are KEGG's general ones. This genome's genes are matched to them by orthology.
Class: Environmental Information Processing > Signal transduction

Two-component signal transduction systems enable bacteria to sense, respond, and adapt to changes in their environment or in their intracellular state. Each two-component system consists of a sensor protein-histidine kinase (HK) and a response regulator (RR). In the prototypical two-component pathway, the sensor HK phosphorylates its own conserved His residue in response to a signal(s) in the environment. Subsequently, the phosphoryl group of HK is transferred onto a specific Asp residue on the RR. The activated RR can then effect changes in cellular physiology, often by regulating gene expression. Two-component pathways thus often enable cells to sense and respond to stimuli by inducing changes in transcription.

## Interactions and regulation (reference wiring, genes placed by orthology)
Orthophosphate is linked to phoR (relation type not given).
phoR activates phoB by phosphorylation.
Potassium cation is linked to I8T81_01470 [envZ] (relation type not given).
I8T81_01470 [envZ] activates ompR by phosphorylation.
bfmS activates bfmR by phosphorylation.
creC activates creB by phosphorylation.
csrA induces expression of I8T81_15965 [barA].
I8T81_15965 [barA] activates I8T81_17550 [uvrY] by phosphorylation.
Copper is linked to I8T81_06630 [cusS] (relation type not given).
I8T81_06630 [cusS] activates I8T81_06625 [cusR] by phosphorylation.
baeS activates I8T81_03085 [baeR] by phosphorylation.
I8T81_03085 [baeR] represses expression of I8T81_04325 [mdtA], I8T81_04330 [mdtB] and I8T81_04335 [mdtC].
L-Noradrenaline/L-Adrenaline activates I8T81_03810 [qseC].
I8T81_03810 [qseC] activates I8T81_03805 [qseB] by phosphorylation.
Potassium cation activates I8T81_07045 [kdpD].
I8T81_07045 [kdpD] activates I8T81_07050 [kdpE] by phosphorylation.
I8T81_07050 [kdpE] induces expression of kdpA, kdpB and kdpC.
Nitrogen is linked to I8T81_07825 [glnL] (relation type not given).
I8T81_07825 [glnL] activates glnG by phosphorylation.
glnG induces expression of glnA.
I8T81_17555 [pilS] activates the complex of I8T81_17560 [pilR] + I8T81_15690 [rpoN] by phosphorylation.
The complex of I8T81_17560 [pilR] + I8T81_15690 [rpoN] induces expression of I8T81_01730 [pilA].
L-Noradrenaline/L-Adrenaline is linked to I8T81_03810 [qseC] (relation type not given).
The complex of I8T81_03440 [pilJ] + I8T81_03435 [pilI] activates pilG and I8T81_03430 [pilH] by phosphorylation.
I8T81_17435 [algZ] activates I8T81_17430 [algR] by phosphorylation.

## Genes
phoR (I8T81_00530): phosphate regulon sensor histidine kinase PhoR [K07636; EC 2.7.13.3]
phoB (I8T81_00535): phosphate regulon transcriptional regulator PhoB [K07657]
I8T81_04185: alkaline phosphatase D family protein [K01113; EC 3.1.3.1]
I8T81_05335: substrate-binding domain-containing protein [K02040]
I8T81_01470: HAMP domain-containing protein [K07638; EC 2.7.13.3]
ompR (I8T81_01475): two-component system response regulator OmpR [K07659]
bfmS (I8T81_15290): sensor histidine kinase BfmS [K07639; EC 2.7.13.3]
bfmR (I8T81_15295): response regulator transcription factor BfmR [K07661]
I8T81_04935: Do family serine endopeptidase [K04771; EC 3.4.21.107]
creC (I8T81_17745): two-component system sensor histidine kinase CreC [K07641; EC 2.7.13.3]
creB (I8T81_17740): two-component system response regulator CreB [K07663]
baeS (I8T81_03080): sensor histidine kinase efflux regulator BaeS [K07642; EC 2.7.13.3]
I8T81_03085: response regulator [K07664]
I8T81_04325: efflux RND transporter periplasmic adaptor subunit [K07799]
I8T81_04330: MdtB/MuxB family multidrug efflux RND transporter permease subunit [K07788]
I8T81_04335: efflux RND transporter permease subunit [K07789]
I8T81_06630: heavy metal sensor histidine kinase [K07644; EC 2.7.13.3]
I8T81_06625: heavy metal response regulator transcription factor [K07665]
I8T81_03810: two-component system sensor histidine kinase PmrB [K07645; EC 2.7.13.3]
I8T81_03805: DNA-binding response regulator PmrA [K07666]
I8T81_07045: sensor histidine kinase KdpD [K07646; EC 2.7.13.3]
I8T81_07050: response regulator transcription factor [K07667]
kdpA (I8T81_07030): potassium-transporting ATPase subunit KdpA [K01546]
kdpB (I8T81_07035): potassium-transporting ATPase subunit KdpB [K01547; EC 7.2.2.6]
kdpC (I8T81_07040): potassium-transporting ATPase subunit KdpC [K01548]
dnaA (I8T81_00005): chromosomal replication initiator protein DnaA [K02313]
I8T81_14115: TonB-dependent siderophore receptor [K19611]
I8T81_17995: NAD-dependent malic enzyme [K00027; EC 1.1.1.38]
I8T81_17435: histidine kinase [K08082; EC 2.7.13.3]
I8T81_17430: response regulator transcription factor [K08083]
I8T81_15965: response regulator [K07678; EC 2.7.13.3]
I8T81_17550: response regulator [K07689]
csrA (I8T81_13230): carbon storage regulator CsrA [K03563]
csuAB (I8T81_06490): Csu fimbrial major subunit CsuAB [K27078]
I8T81_06500: spore coat protein U domain-containing protein [K27078]
csuE (I8T81_06515): Csu fimbrial tip adhesin CsuE [K27078]
I8T81_07280: spore coat protein U domain-containing protein [K27078]
I8T81_07295: spore coat protein U domain-containing protein [K27078]
I8T81_07605: spore coat protein U domain-containing protein [K27078]
I8T81_07620: spore coat protein U domain-containing protein [K27078]
I8T81_12595: spore coat protein U domain-containing protein [K27078]
csuC (I8T81_06505): Csu fimbrial biogenesis chaperone CsuC [K07346]
I8T81_07285: molecular chaperone [K07346]
I8T81_07610: molecular chaperone [K07346]
csuD (I8T81_06510): Csu fimbrial usher CsuD [K07347]
I8T81_07290: fimbrial biogenesis outer membrane usher protein [K07347]
I8T81_07615: fimbrial biogenesis outer membrane usher protein [K07347]
I8T81_09710: fimbrial biogenesis outer membrane usher protein [K07347]
I8T81_11020: fimbrial biogenesis outer membrane usher protein [K07347]
glnD (I8T81_11215): [protein-PII] uridylyltransferase [K00990; EC 2.7.7.59]
I8T81_07825: PAS domain-containing protein [K07708; EC 2.7.13.3]
glnG (I8T81_07820): nitrogen regulation protein NR(I) [K07712]
glnA (I8T81_05650): type I glutamate--ammonia ligase [K01915; EC 6.3.1.2]
I8T81_10050: short-chain fatty acid transporter [K02106]
I8T81_03240: acetyl-CoA C-acetyltransferase [K00626; EC 2.3.1.9]
I8T81_03280: thiolase family protein [K00626; EC 2.3.1.9]
I8T81_07485: acetyl-CoA C-acetyltransferase [K00626; EC 2.3.1.9]
I8T81_10055: thiolase family protein [K00626; EC 2.3.1.9]
I8T81_06145: dicarboxylate/amino acid:cation symporter [K11103]
I8T81_06770: dicarboxylate/amino acid:cation symporter [K11103]
I8T81_09345: cation:dicarboxylase symporter family transporter [K11103]
dctA (I8T81_14335): C4-dicarboxylate transporter DctA [K11103]
I8T81_17555: PAS domain-containing sensor histidine kinase [K02668; EC 2.7.13.3]
I8T81_17560: sigma-54-dependent Fis family transcriptional regulator [K02667]
I8T81_15690: RNA polymerase factor sigma-54 [K03092]
I8T81_01730: pilin [K02650]
I8T81_03440: methyl-accepting chemotaxis protein [K02660]
I8T81_03435: purine-binding chemotaxis protein CheW [K02659]
pilG (I8T81_03425): twitching motility response regulator PilG [K02657]
I8T81_03430: response regulator [K02658]
I8T81_11110: amino acid ABC transporter ATP-binding protein [K10004; EC 7.4.2.1]
I8T81_11115: amino acid ABC transporter permease [K10002]
I8T81_11120: amino acid ABC transporter permease [K10003]
I8T81_11125: amino acid ABC transporter substrate-binding protein [K10001]
I8T81_11255: type II asparaginase [K05597; EC 3.5.1.38]
I8T81_11180: Crp/Fnr family transcriptional regulator [K10914]
crp (I8T81_13180): cAMP-activated global transcriptional regulator CRP [K10914]
I8T81_14190: glutaminase [K01425; EC 3.5.1.2]
I8T81_08115: cytochrome ubiquinol oxidase subunit I [K00425; EC 7.1.1.7]
I8T81_11405: cytochrome ubiquinol oxidase subunit I [K00425; EC 7.1.1.7]
I8T81_12655: cytochrome ubiquinol oxidase subunit I [K00425; EC 7.1.1.7]
cydB (I8T81_08110): cytochrome d ubiquinol oxidase subunit II [K00426; EC 7.1.1.7]
cydB (I8T81_11410): cytochrome d ubiquinol oxidase subunit II [K00426; EC 7.1.1.7]
cydB (I8T81_12660): cytochrome d ubiquinol oxidase subunit II [K00426; EC 7.1.1.7]
cydX (I8T81_08105): cytochrome bd-I oxidase subunit CydX [K00424; EC 7.1.1.7]
I8T81_04630: TolC family protein [K12340]
I8T81_17455: TolC family outer membrane protein [K12340]
I8T81_18495: polysaccharide biosynthesis/export family protein [K01991]
I8T81_07565: low molecular weight phosphotyrosine protein phosphatase [K25307; EC 3.1.3.48]
I8T81_18500: low molecular weight phosphotyrosine protein phosphatase [K25307; EC 3.1.3.48]
I8T81_18505: polysaccharide biosynthesis tyrosine autokinase [K16692; EC 2.7.10.3]
wecB (I8T81_05120): UDP-N-acetylglucosamine 2-epimerase (non-hydrolyzing) [K01791; EC 5.1.3.14]
wecB (I8T81_18460): UDP-N-acetylglucosamine 2-epimerase (non-hydrolyzing) [K01791; EC 5.1.3.14]
abaI (I8T81_18150): acyl-homoserine-lactone synthase AbaI [K13061; EC 2.3.1.184]
